Organism: Amycolatopsis endophytica. Proteins placed by automatic annotation (unreviewed entries).

Other members. Genes: HNR02_004969 (A0A853BB78)

Pathway: prephenate biosynthesis (metabolic intermediate biosynthesis) in Amycolatopsis endophytica.
